EMBL GEMs Thermotalea metallivorans B2 1: Nucleotide Salvage Pathway
Organism: Thermotalea metallivorans B2 1
95 reactions and 59 genes.
The model file names no subsystems; reactions are grouped by the subsystem or pathway that their identifiers have in BiGG, VMH, KEGG or MetaCyc, so a group may be only a fragment of its pathway.

1. Adenylate kinase (ADK1), EC 2.7.4.3
   AMP + ATP ⇌ 2 ADP  (cytosol)
   Genes: WP_068556737.1

2. Adentylate kinase (GTP) (ADK3), EC 2.7.4.4
   AMP + GTP ⇌ ADP + GDP  (cytosol)
   Genes: WP_068556737.1

3. Adenylate cyclase (ADNCYC), EC 4.6.1.1
   ATP → CAMP + Diphosphate  (cytosol)
   Genes: WP_068558143.1

4. 3',5'-cyclic-nucleotide phosphodiesterase (PDE1), EC 3.1.4.53
   CAMP + H2O → AMP + H+  (cytosol)
   Genes: WP_068556896.1

5. ADPribose diphosphatase (ADPRDP), EC 3.6.1.13
   ADPribose + H2O → AMP + 2 H+ + Alpha-D-Ribose 5-phosphate  (cytosol)
   Genes: WP_068554054.1 or WP_068555188.1 or WP_068556607.1 or WP_068558131.1

6. ATP amine hydrolysis (spontaneous) (ATPHs), EC 3.5.4.18
   ATP + H+ + H2O → ITP + Ammonium  (cytosol)
   Genes: none (spontaneous)

7. Adentylate kinase (ITP) (ADK4)
   AMP + ITP ⇌ ADP + IDP  (cytosol)
   Genes: WP_068556737.1

8. Nucleoside-triphosphatase (ITP) (NTP10), EC 3.6.1.5
   H2O + ITP → H+ + IDP + Phosphate  (cytosol)
   Genes: WP_068556047.1

9. Nucleoside triphosphate pyrophosphorylase (itp) (NTPP9), EC 3.6.1.8
   H2O + ITP → H+ + IMP + Diphosphate  (cytosol)
   Genes: WP_068555428.1 or WP_068557805.1

10. Cytosine deaminase (CSND), EC 3.5.4.1
   Cytosine + H+ + H2O → Ammonium + Uracil  (cytosol)
   Genes: WP_083525067.1

11. Deoxyuridine phosphorylase (DURIPP), EC 2.4.2.4
   Deoxyuridine + Phosphate ⇌ 2-Deoxy-D-ribose 1-phosphate + Uracil  (cytosol)
   Genes: WP_068555192.1 or WP_068555194.1

12. Purine-nucleoside phosphorylase (Deoxyadenosine) (PUNP2), EC 2.4.2.1
   Deoxyadenosine + Phosphate ⇌ 2-Deoxy-D-ribose 1-phosphate + Adenine  (cytosol)
   Genes: WP_068555192.1 or WP_068555193.1

13. Purine-nucleoside phosphorylase (Deoxyguanosine) (PUNP4), EC 2.4.2.4
   Deoxyguanosine + Phosphate ⇌ 2-Deoxy-D-ribose 1-phosphate + Guanine  (cytosol)
   Genes: WP_068555192.1 or WP_068555193.1

14. Purine-nucleoside phosphorylase (Deoxyinosine) (PUNP6), EC 2.4.2.4
   Deoxyinosine + Phosphate ⇌ 2-Deoxy-D-ribose 1-phosphate + Hypoxanthine  (cytosol)
   Genes: WP_068555192.1

15. Thymidine phosphorylase (TMDPP), EC 2.4.2.4
   Phosphate + Thymidine ⇌ 2-Deoxy-D-ribose 1-phosphate + Thymine  (cytosol)
   Genes: WP_068555194.1

16. Hypoxanthine dehydrogenase (HXAND), EC 1.17.1.4
   H2O + Hypoxanthine + NAD+ → H+ + NADH + Xanthine  (cytosol)
   Genes: WP_068555352.1 or WP_068557362.1 or WP_083525125.1 or (WP_068556476.1 and WP_068557346.1 and WP_083525122.1)

17. Purine-nucleoside phosphorylase (Xanthosine) (PUNP7), EC 2.4.2.1
   Phosphate + Xanthosine ⇌ Alpha-D-Ribose 1-phosphate + Xanthine  (cytosol)
   Genes: WP_068555192.1

18. Purine-nucleoside phosphorylase (Adenosine) (PUNP1), EC 2.4.2.1
   Adenosine + Phosphate ⇌ Adenine + Alpha-D-Ribose 1-phosphate  (cytosol)
   Genes: WP_068555192.1 or WP_068555193.1

19. Adenine deaminase (ADD), EC 3.5.4.2
   Adenine + H+ + H2O → Hypoxanthine + Ammonium  (cytosol)
   Genes: WP_068556473.1 or WP_068556479.1

20. Hypoxanthine phosphoribosyltransferase (Hypoxanthine) (HXPRT), EC 2.4.2.8
   Hypoxanthine + 5-Phospho-alpha-D-ribose 1-diphosphate → IMP + Diphosphate  (cytosol)
   Genes: WP_068555974.1 or WP_068556447.1

21. Purine-nucleoside phosphorylase (Inosine) (PUNP5), EC 2.4.2.15
   Inosine + Phosphate ⇌ Hypoxanthine + Alpha-D-Ribose 1-phosphate  (cytosol)
   Genes: WP_068555192.1 or WP_068555193.1

22. Purine-nucleoside phosphorylase (Guanosine) (PUNP3), EC 2.4.2.15
   Guanosine + Phosphate ⇌ Guanine + Alpha-D-Ribose 1-phosphate  (cytosol)
   Genes: WP_068555192.1 or WP_068555193.1

23. Guanine phosphoribosyltransferase (GUAPRT), EC 2.4.2.8
   Guanine + 5-Phospho-alpha-D-ribose 1-diphosphate → GMP + Diphosphate  (cytosol)
   Genes: WP_068554817.1 or WP_068555974.1 or WP_068556447.1

24. Guanylate kinase (GMP:ATP) (GK1), EC 2.7.4.8
   ATP + GMP ⇌ ADP + GDP  (cytosol)
   Genes: WP_068556037.1

25. 5'-nucleotidase (GMP) (NTD9), EC 3.1.3.5
   GMP + H2O → Guanosine + Phosphate  (cytosol)
   Genes: WP_083524906.1

26. Pyrimidine-nucleoside phosphorylase (uracil) (PYNP2r), EC 2.4.2.3
   Phosphate + Uridine ⇌ Alpha-D-Ribose 1-phosphate + Uracil  (cytosol)
   Genes: WP_068555194.1

27. Uracil phosphoribosyltransferase (UPPRT), EC 2.4.2.9
   5-Phospho-alpha-D-ribose 1-diphosphate + Uracil → Diphosphate + UMP  (cytosol)
   Genes: WP_068555741.1 or WP_068556032.1

28. 5'-nucleotidase (UMP) (NTD2), EC 3.1.3.5
   H2O + UMP → Phosphate + Uridine  (cytosol)
   Genes: WP_083524906.1

29. Uridine kinase  ATPUridine (URIK1), EC 2.7.1.48
   ATP + Uridine → ADP + H+ + UMP  (cytosol)
   Genes: WP_068554029.1 or WP_068555146.1

30. UMP kinase (UMPK), EC 2.7.4.4
   ATP + UMP ⇌ ADP + UDP  (cytosol)
   Genes: WP_068556168.1 or WP_083524971.1

31. Uridine kinase (GTP:Uridine) (URIK2), EC 2.7.1.48
   GTP + Uridine → GDP + H+ + UMP  (cytosol)
   Genes: WP_068554029.1 or WP_068555146.1

32. Adenine phosphoribosyltransferase (ADPT), EC 2.4.2.8
   Adenine + 5-Phospho-alpha-D-ribose 1-diphosphate → AMP + Diphosphate  (cytosol)
   Genes: WP_068554817.1

33. Xanthine dehydrogenase (XAND), EC 1.17.1.4
   H2O + NAD+ + Xanthine → H+ + NADH + Urate  (cytosol)
   Genes: WP_068555352.1 or WP_068557362.1 or WP_083525125.1 or (WP_068556476.1 and WP_068557346.1 and WP_083525122.1)

34. Xanthine phosphoribosyltransferase (XPPT), EC 2.4.2.8
   5-Phospho-alpha-D-ribose 1-diphosphate + Xanthine → Diphosphate + Xanthosine 5'-phosphate  (cytosol)
   Genes: WP_068554160.1

35. 5'-nucleotidase (XMP) (NTD10), EC 3.1.3.5
   H2O + Xanthosine 5'-phosphate → Phosphate + Xanthosine  (cytosol)
   Genes: WP_083524906.1

36. Cytidylate kinase (CMP) (CYTK1), EC 2.7.4.25
   ATP + CMP ⇌ ADP + CDP  (cytosol)
   Genes: WP_083524971.1

37. Nucleoside-diphosphate kinase (ATP:CDP) (NDPK3), EC 2.7.4.6
   ATP + CDP ⇌ ADP + CTP  (cytosol)
   Genes: WP_068554799.1 or WP_083525131.1

38. Nucleoside-triphosphatase (CTP) (NTP5), EC 3.6.1.5
   CTP + H2O → CDP + H+ + Phosphate  (cytosol)
   Genes: WP_068556047.1

39. Ribonucleoside-diphosphate reductase (CDP) (RNDR3), EC 1.17.4.1
   CDP + Reduced thioredoxin → DCDP + H2O + Oxidized thioredoxin  (cytosol)
   Genes: WP_068553895.1 or WP_068556868.1 or WP_068557743.1

40. Cytidylate kinase (dCMP) (CYTK2), EC 2.7.4.25
   ATP + DCMP ⇌ ADP + DCDP  (cytosol)
   Genes: WP_083524971.1

41. Nucleoside-diphosphate kinase (ATP:dCDP) (NDPK7), EC 2.7.4.6
   ATP + DCDP ⇌ ADP + DCTP  (cytosol)
   Genes: WP_068554799.1 or WP_083525131.1

42. Nucleoside triphosphate pyrophosphorylase (dctp) (NTPP3), EC 3.6.1.65
   DCTP + H2O → DCMP + H+ + Diphosphate  (cytosol)
   Genes: WP_068557805.1 or WP_083525063.1

43. 5'-nucleotidase (dCMP) (NTD3), EC 3.1.3.89
   DCMP + H2O → Deoxycytidine + Phosphate  (cytosol)
   Genes: WP_083524906.1

44. Deoxycytidine deaminase (DCYTD), EC 3.5.4.5
   Deoxycytidine + H+ + H2O → Deoxyuridine + Ammonium  (cytosol)
   Genes: WP_068555947.1

45. Deoxyuridine kinase (ATP:Deoxyuridine) (DURIK1), EC 2.7.1.21
   ATP + Deoxyuridine → ADP + DUMP + H+  (cytosol)
   Genes: WP_068555729.1

46. 5'-nucleotidase (dUMP) (NTD1), EC 3.1.3.89
   DUMP + H2O → Deoxyuridine + Phosphate  (cytosol)
   Genes: WP_083524906.1

47. Thymidylate synthase (TMDS), EC 2.1.1.45
   DUMP + 5,10-Methylenetetrahydrofolate → 7,8-Dihydrofolate + DTMP  (cytosol)
   Genes: WP_068556812.1

48. DTMP kinase (DTMPK), EC 2.7.4.9
   ATP + DTMP ⇌ ADP + DTDP  (cytosol)
   Genes: WP_068557567.1

49. Nucleoside-diphosphate kinase (ATP:dTDP) (NDPK4), EC 2.7.4.6
   ATP + DTDP ⇌ ADP + DTTP  (cytosol)
   Genes: WP_068554799.1 or WP_083525131.1

50. Nucleoside triphosphate pyrophosphorylase (dttp) (NTPP7), EC 3.6.1.19
   DTTP + H2O → DTMP + H+ + Diphosphate  (cytosol)
   Genes: WP_068557805.1

51. 5'-nucleotidase (dTMP) (NTD5), EC 3.1.3.89
   DTMP + H2O → Phosphate + Thymidine  (cytosol)
   Genes: WP_083524906.1

52. Thymidine kinase (ATP:thymidine) (TMDK1), EC 2.7.1.21
   ATP + Thymidine → ADP + DTMP + H+  (cytosol)
   Genes: WP_068555729.1

53. Uridylate kinase (dUMP) (URIDK2r), EC 2.7.4.9
   ATP + DUMP ⇌ ADP + DUDP  (cytosol)
   Genes: WP_068556168.1 or WP_068557567.1 or WP_083524971.1

54. Nucleoside-diphosphate kinase (ATP:dUDP) (NDPK6), EC 2.7.4.6
   ATP + DUDP ⇌ ADP + DUTP  (cytosol)
   Genes: WP_068554799.1 or WP_083525131.1

55. DUTP diphosphatase (DUTPDP), EC 3.6.1.23
   DUTP + H2O → DUMP + H+ + Diphosphate  (cytosol)
   Genes: WP_068556152.1

56. Ribonucleoside-diphosphate reductase (CDP) (glutaredoxin) (RNDR3b)
   CDP + Glutaredoxin (reduced) → DCDP + Glutaredoxin (oxidized) + H2O  (cytosol)

57. Nucleoside triphosphate pyrophosphorylase (ctp) (NTPP4), EC 3.6.1.8
   CTP + H2O → CMP + H+ + Diphosphate  (cytosol)
   Genes: WP_068557805.1 or WP_083525063.1

58. Ribonucleoside triphosphate reductase  CTP (RNTR3), EC 1.17.4.2
   CTP + Reduced thioredoxin → DCTP + H2O + Oxidized thioredoxin  (cytosol)
   Genes: WP_068554167.1

59. Diguanylate cyclase (DGUNC)
   2 GTP → 2 Diphosphate + Cyclic diguanosine monophosphate  (cytosol)
   Genes: WP_068554426.1 or WP_068554869.1 or WP_068555424.1 or WP_068555879.1 or WP_068556336.1 or WP_068556526.1 or WP_068556635.1 or WP_068556896.1 or WP_068557844.1 or WP_083525074.1

60. GTP amine hydrolysis (spontaneous) (GTPHs)
   GTP + H+ + H2O → Ammonium + XTP  (cytosol)
   Genes: none (spontaneous)

61. Nucleoside triphosphate pyrophosphorylase (xtp) (NTPP11), EC 3.6.1.66
   H2O + XTP → H+ + Diphosphate + Xanthosine 5'-phosphate  (cytosol)
   Genes: WP_068555428.1

62. Guanylate cyclase (GUACYC), EC 4.6.1.2
   GTP → 3',5'-Cyclic GMP + Diphosphate  (cytosol)
   Genes: WP_068558143.1

63. 3',5'-cyclic-nucleotide phosphodiesterase (PDE4), EC 3.1.4.35
   3',5'-Cyclic GMP + H2O → GMP + H+  (cytosol)
   Genes: WP_068556896.1

64. Linear diguanylate phosphodiesterase (LDGUNPD)
   H2O + 5-Phosphoguanylyl(3->5)guanosine → 2 GMP + H+  (cytosol)

65. Nucleoside-diphosphate kinase (ATP:GDP) (NDPK1), EC 2.7.4.6
   ATP + GDP ⇌ ADP + GTP  (cytosol)
   Genes: WP_068554799.1 or WP_083525131.1

66. Nucleoside-diphosphate kinase (ATP:UDP) (NDPK2), EC 2.7.4.6
   ATP + UDP ⇌ ADP + UTP  (cytosol)
   Genes: WP_068554799.1 or WP_083525131.1

67. Nucleoside triphosphate pyrophosphorylase (utp) (NTPP8), EC 3.6.1.8
   H2O + UTP → H+ + Diphosphate + UMP  (cytosol)
   Genes: WP_068557805.1

68. Ribonucleoside triphosphate reductase  UTP (RNTR4), EC 1.17.4.2
   Reduced thioredoxin + UTP → DUTP + H2O + Oxidized thioredoxin  (cytosol)
   Genes: WP_068554167.1

69. Nicotinate-nucleotide adenylyltransferase (NNATr), EC 2.7.7.18
   ATP + H+ + Nicotinate D-ribonucleotide ⇌ Deamino-NAD+ + Diphosphate  (cytosol)
   Genes: WP_083524948.1

70. 5'-nucleotidase (CMP) (NTD4), EC 3.1.3.91
   CMP + H2O → Cytidine + Phosphate  (cytosol)
   Genes: WP_068555212.1 or WP_083524906.1

71. Cytidine deaminase (CYTD), EC 3.5.4.5
   Cytidine + H+ + H2O → Ammonium + Uridine  (cytosol)
   Genes: WP_068555947.1

72. ATP:cytidine 5'-phosphotransferase (CYTDK1), EC 2.7.1.48
   ATP + Cytidine → ADP + CMP + H+  (cytosol)
   Genes: WP_068555146.1

73. Cytidine kinase (GTP) (CYTDK2), EC 2.7.1.48
   Cytidine + GTP → CMP + GDP + H+  (cytosol)
   Genes: WP_068554029.1 or WP_068555146.1

74. 5'-nucleotidase (AMP) (NTD7), EC 3.1.3.5
   AMP + H2O → Adenosine + Phosphate  (cytosol)
   Genes: WP_068555212.1 or WP_083524906.1

75. Adenosine kinase (ADNK1), EC 2.7.1.74
   Adenosine + ATP → ADP + AMP + H+  (cytosol)
   Genes: WP_068556737.1

76. Nucleoside-triphosphatase (GTP) (NTP3), EC 3.6.5.6
   GTP + H2O → GDP + H+ + Phosphate  (cytosol)
   Genes: WP_068556047.1

77. Nucleoside triphosphate pyrophosphorylase (gtp) (NTPP2), EC 3.6.1.8
   GTP + H2O → GMP + H+ + Diphosphate  (cytosol)
   Genes: WP_068557805.1

78. Nucleoside triphosphate pyrophosphorylase (atp) (NTPP6), EC 3.6.1.8
   ATP + H2O → AMP + H+ + Diphosphate  (cytosol)
   Genes: WP_068557805.1

79. Ribonucleoside-diphosphate reductase (ADP) (RNDR1), EC 1.17.4.1
   ADP + Reduced thioredoxin → DADP + H2O + Oxidized thioredoxin  (cytosol)
   Genes: WP_068553895.1 or WP_068556868.1 or WP_068557743.1

80. Deoxyadenylate kinase (DADK), EC 2.7.4.3
   ATP + DAMP ⇌ ADP + DADP  (cytosol)
   Genes: WP_068556654.1 or WP_068556737.1

81. Nucleoside-diphosphate kinase (ATP:dADP) (NDPK8), EC 2.7.4.6
   ATP + DADP ⇌ ADP + DATP  (cytosol)
   Genes: WP_068554799.1 or WP_083525131.1

82. DATP amine hydrolysis (spontaneous) (DATPHs)
   DATP + H+ + H2O → DITP + Ammonium  (cytosol)
   Genes: none (spontaneous)

83. Nucleoside triphosphate pyrophosphorylase (ditp) (NTPP10), EC 3.6.1.66
   DITP + H2O → DIMP + H+ + Diphosphate  (cytosol)
   Genes: WP_068555428.1 or WP_068557805.1

84. 5'-nucleotidase (dIMP) (NTD12)
   DIMP + H2O → Deoxyinosine + Phosphate  (cytosol)

85. Nucleoside triphosphate pyrophosphorylase (datp) (NTPP5), EC 3.6.1.19
   DATP + H2O → DAMP + H+ + Diphosphate  (cytosol)
   Genes: WP_068557805.1

86. 5'-nucleotidase (dAMP) (NTD6), EC 3.1.3.89
   DAMP + H2O → Deoxyadenosine + Phosphate  (cytosol)
   Genes: WP_083524906.1

87. Ribonucleoside-diphosphate reductase (GDP) (RNDR2), EC 1.17.4.1
   GDP + Reduced thioredoxin → DGDP + H2O + Oxidized thioredoxin  (cytosol)
   Genes: WP_068553895.1 or WP_068556868.1 or WP_068557743.1

88. Deoxyguanylate kinase (dGMP:ATP) (DGK1), EC 2.7.4.8
   ATP + DGMP ⇌ ADP + DGDP  (cytosol)
   Genes: WP_068556037.1

89. Nucleoside-diphosphate kinase (ATP:dGDP) (NDPK5), EC 2.7.4.6
   ATP + DGDP ⇌ ADP + DGTP  (cytosol)
   Genes: WP_068554799.1 or WP_083525131.1

90. Nucleoside triphosphate pyrophosphorylase (dgtp) (NTPP1), EC 3.6.1.19
   DGTP + H2O → DGMP + H+ + Diphosphate  (cytosol)
   Genes: WP_068557805.1

91. 5'-nucleotidase (dGMP) (NTD8), EC 3.1.3.89
   DGMP + H2O → Deoxyguanosine + Phosphate  (cytosol)
   Genes: WP_083524906.1

92. Nucleoside triphosphate tripolyhydrolase (NTPTP1), EC 3.1.5.1
   DGTP + H2O → Deoxyguanosine + Inorganic triphosphate  (cytosol)
   Genes: WP_068555956.1

93. Ribonucleoside-diphosphate reductase (UDP) (RNDR4), EC 1.17.4.1
   Reduced thioredoxin + UDP → DUDP + H2O + Oxidized thioredoxin  (cytosol)
   Genes: WP_068553895.1 or WP_068556868.1 or WP_068557743.1

94. Ribonucleoside triphosphate reductase  ATP (RNTR1), EC 1.17.4.2
   ATP + Reduced thioredoxin → DATP + H2O + Oxidized thioredoxin  (cytosol)
   Genes: WP_068554167.1

95. Ribonucleoside triphosphate reductase  GTP (RNTR2), EC 1.17.4.2
   GTP + Reduced thioredoxin → DGTP + H2O + Oxidized thioredoxin  (cytosol)
   Genes: WP_068554167.1

Genes: WP_068556473.1, WP_068556479.1, WP_068556737.1, WP_068558143.1, WP_068554054.1, WP_068555188.1, WP_068556607.1, WP_068558131.1, WP_068554817.1, WP_083525067.1, WP_068555947.1, WP_068555146.1, WP_068554029.1, WP_083524971.1, WP_068556654.1, WP_068556037.1, WP_068554426.1, WP_068554869.1, WP_068555424.1, WP_068555879.1, WP_068556336.1, WP_068556526.1, WP_068556635.1, WP_068556896.1, WP_068557844.1, WP_083525074.1, WP_068557567.1, WP_068555729.1, WP_068555192.1, WP_068555194.1, WP_068556152.1, WP_068555974.1, WP_068556447.1, WP_068555352.1, WP_068557362.1, WP_083525125.1, WP_068556476.1, WP_068557346.1, WP_083525122.1, WP_068554799.1, WP_083525131.1, WP_083524948.1, WP_083524906.1, WP_068555212.1, WP_068556047.1, WP_068557805.1, WP_068555428.1, WP_083525063.1, WP_068555956.1, WP_068555193.1, WP_068553895.1, WP_068556868.1, WP_068557743.1, WP_068554167.1, WP_068556812.1, WP_068556168.1, WP_068555741.1, WP_068556032.1, WP_068554160.1